Organism: Planctomicrobium piriforme. Proteins placed by automatic annotation (unreviewed entries).

Sub-pathway: (S)-dihydroorotate from bicarbonate
Step 1 of 3: carbamoyl-phosphate synthase (glutamine-hydrolyzing) (EC 6.3.5.5); glutaminase (EC 3.5.1.2). Genes: carA (SAMN05421753_11964, A0A1I3QV96)
  hydrogencarbonate + L-glutamine + 2 ATP + H2O = carbamoyl phosphate + L-glutamate + 2 ADP + phosphate + 2 H(+) [RHEA:18633]
  L-glutamine + H2O = L-glutamate + NH4(+) [RHEA:15889]
Step 1 of 3: carbamoyl-phosphate synthase (glutamine-hydrolyzing) (EC 6.3.5.5); carbamoyl-phosphate synthase (ammonia) (EC 6.3.4.16). Genes: carB (SAMN05421753_108158, A0A1I3HQT2)
  hydrogencarbonate + L-glutamine + 2 ATP + H2O = carbamoyl phosphate + L-glutamate + 2 ADP + phosphate + 2 H(+) [RHEA:18633]
  hydrogencarbonate + NH4(+) + 2 ATP = carbamoyl phosphate + 2 ADP + phosphate + 2 H(+) [RHEA:18029]
Step 2 of 3: aspartate carbamoyltransferase (EC 2.1.3.2). Genes: pyrB (SAMN05421753_10657, A0A1I3FW77)
  carbamoyl phosphate + L-aspartate = N-carbamoyl-L-aspartate + phosphate + H(+) [RHEA:20013]
Step 3 of 3: dihydroorotase (EC 3.5.2.3). Genes: pyrC (SAMN05421753_10656, A0A1I3FVZ6)
  (S)-dihydroorotate + H2O = N-carbamoyl-L-aspartate + H(+) [RHEA:24296]

Sub-pathway: UMP from orotate
Step 1 of 2: orotate phosphoribosyltransferase (EC 2.4.2.10). Genes: pyrE (SAMN05421753_106197, A0A1I3G5I7)
  orotidine 5'-phosphate + diphosphate = orotate + 5-phospho-alpha-D-ribose 1-diphosphate [RHEA:10380]
Step 2 of 2: orotidine-5'-phosphate decarboxylase (EC 4.1.1.23). Genes: pyrF (SAMN05421753_103318, A0A1I3DMK1)
  orotidine 5'-phosphate + H(+) = UMP + CO2 [RHEA:11596]

Not placed at a step:
Member. Genes: pyrD (SAMN05421753_116104, A0A1I3PC54)
  (S)-dihydroorotate + A = orotate + AH2 [RHEA:18073]

Pathway: UMP biosynthesis via de novo pathway (pyrimidine metabolism) in Planctomicrobium piriforme.
